A KEGG organism pathway
Organism: Virgibacillus phasianinus (Prokaryotes > Bacteria > Bacilli > Virgibacillus)
Projected from a reference pathway through KEGG orthologs, so not all of it need apply to this organism.

[Genes]
- recJ (CFK37_13510): single-stranded-DNA-specific exonuclease RecJ [K07462; EC 3.1.-.-]
- CFK37_06240: single-stranded DNA-binding protein [K03111]
- CFK37_06125: DNA replication/repair protein RecF [K03629]
- CFK37_13885: DNA repair protein RecO [K03584]
- CFK37_05990: recombination protein RecR [K06187]
- recA (CFK37_15500): recombinase RecA [K03553]
- CFK37_12985: DNA polymerase I [K02335; EC 2.7.7.7]
- CFK37_13455: Holliday junction branch migration protein RuvA [K03550]
- CFK37_13460: Holliday junction branch migration DNA helicase RuvB [K03551; EC 5.6.2.4]
- CFK37_15860: ATP-dependent DNA helicase RecG [K03655; EC 5.6.2.4]
- CFK37_13580: ATP-dependent RecD-like DNA helicase [K03581; EC 3.1.11.5]
- CFK37_12910: DNA polymerase III subunit alpha [K02337; EC 2.7.7.7]
- polC (CFK37_15675): PolC-type DNA polymerase III [K03763; EC 2.7.7.7]
- CFK37_06135: DNA polymerase III subunit beta [K02338; EC 2.7.7.7]
- CFK37_06000: DNA polymerase III subunit gamma/tau [K02343; EC 2.7.7.7]
- CFK37_13745: DNA polymerase III subunit delta [K02340; EC 2.7.7.7]
- CFK37_05950: DNA polymerase III subunit delta' [K02341; EC 2.7.7.7]
- CFK37_01375: hypothetical protein [K02342; EC 2.7.7.7]
- CFK37_15985: primosomal protein N' [K04066; EC 5.6.2.4]

Name of this pathway: Homologous recombination - Virgibacillus phasianinus
KEGG pathway vil03440
Class: Genetic Information Processing > Replication and repair
